MapMan bin: Multi-process regulation > Rop-GTPase regulatory system > GTPase interactive protein kinase (RBK/RRK)
Species: Quercus lobata
Database: MapMan bin assignment (PLAZA 5.0)
Identifier: 27.4.7
Parent bin: Multi-process regulation > Rop-GTPase regulatory system

Genes assigned to this bin (6):
LOC115977438, RBK2, QL06p006453, LOC115993616, LOC115961127, QL12p023108
